Organism: Homo sapiens
Evidence: text mining, prediction, high-throughput screens or automatic expansion of pathway diagrams; not curated as such by hand

Text-mined or predicted regulation:
HIF1A (Hypoxia-inducible factor 1-alpha) regulates transcription of [this gene product] [HTRIdb, PAZAR, DoRothEA confidence D; PMID 19828020]
Transcription factors without a cited paper, each regulates transcription of [this gene product]: BRF2 [ReMap, DoRothEA confidence D]; FOXP1 [PAZAR, DoRothEA confidence D]; MAX, MYC [ENCODE-proximal]
Phosphorylation at Ser20 by CDK4 [PhosphoNetworks]

Target: EXOSC5
Identifier: Q9NQT4
Protein name: Exosome complex component RRP46